CTP biosynthesis via de novo pathway in Paludisphaera borealis

Class: Pyrimidine metabolism. Proteins placed by automatic annotation (unreviewed entries).

Sub-pathway: UDP from UMP (UMPK route)
Step 1 of 1: UMP kinase (EC 2.7.4.22). Genes: pyrH (BSF38_04357, A0A1U7CV96)
  UMP + ATP = UDP + ADP [RHEA:24400]

Sub-pathway: CTP from UDP
Step 2 of 2: CTP synthase (glutamine hydrolyzing) (EC 6.3.4.2). Genes: pyrG (BSF38_02061, A0A1U7CNV5)
  UTP + L-glutamine + ATP + H2O = CTP + L-glutamate + ADP + phosphate + 2 H(+) [RHEA:26426]
  L-glutamine + H2O = L-glutamate + NH4(+) [RHEA:15889]
  UTP + NH4(+) + ATP = CTP + ADP + phosphate + 2 H(+) [RHEA:16597]
